Protein lipoylation via exogenous pathway in Perkinsus marinus ATCC 50983

Class: Protein modification. Proteins placed by automatic annotation (unreviewed entries).

Sub-pathway: protein N(6)-(lipoyl)lysine from lipoate
Step 1 of 2: lipoate--protein ligase (EC 6.3.1.20). Genes: Pmar_PMAR007442 (C5L978)
  L-lysyl-[lipoyl-carrier protein] + (R)-lipoate + ATP = N(6)-[(R)-lipoyl]-L-lysyl-[lipoyl-carrier protein] + AMP + diphosphate + H(+) [RHEA:49288]
